L-methionine biosynthesis via salvage pathway in Spiroplasma eriocheiris

Class: Amino-acid biosynthesis. Proteins placed by automatic annotation (unreviewed entries).

Other members. Genes: mtn (SERIO_v1c05350, A0A0H3XKW3)
